One subsystem of EMBL GEMs Acinetobacter larvae BRTC 1, a genome-scale metabolic model of Acinetobacter larvae BRTC 1: 179 reactions and 96 genes (part 1 of 2).
The model file names no subsystems; reactions are grouped by the subsystem or pathway that their identifiers have in BiGG, VMH, KEGG or MetaCyc, so a group may be only a fragment of its pathway.

1. 1,2 diacylglycerol transport via flipping (periplasm to cytoplasm, n-C16:1)
   1,2-Diacyl-sn-glycerol (dihexadec-9-enoyl, n-C16:1) [periplasm] => 1,2-Diacyl-sn-glycerol (dihexadec-9-enoyl, n-C16:1) [cytosol]

2. 1,2 diacylglycerol transport via flipping (periplasm to cytoplasm, n-C18:1)
   1,2-Diacyl-sn-glycerol (dioctadec-11-enoyl, n-C18:1) [periplasm] => 1,2-Diacyl-sn-glycerol (dioctadec-11-enoyl, n-C18:1) [cytosol]

3. (S)-Propane-1,2-diol facilitated transport (periplasm)
   (S)-Propane-1,2-diol [periplasm] <=> (S)-Propane-1,2-diol [cytosol]

4. 2,3-diaminopropionate transport in via proton symport
   2,3-diaminopropionate [periplasm] + H+ [periplasm] => 2,3-diaminopropionate [cytosol] + H+ [cytosol]

5. 2-Acyl-sn-glycero-3-phosphoethanolamine (n-C12:0) transporter via facilitated diffusion (periplasm)
   2-Acyl-sn-glycero-3-phosphoethanolamine (n-C12:0) [periplasm] => 2-Acyl-sn-glycero-3-phosphoethanolamine (n-C12:0) [cytosol]

6. 2-Acyl-sn-glycero-3-phosphoethanolamine (n-C14:0) transporter via facilitated diffusion (periplasm)
   2-Acyl-sn-glycero-3-phosphoethanolamine (n-C14:0) [periplasm] => 2-Acyl-sn-glycero-3-phosphoethanolamine (n-C14:0) [cytosol]

7. 2-Acyl-sn-glycero-3-phosphoethanolamine (n-C14:1) transporter via facilitated diffusion (periplasm)
   2-Acyl-sn-glycero-3-phosphoethanolamine (n-C14:1) [periplasm] => 2-Acyl-sn-glycero-3-phosphoethanolamine (n-C14:1) [cytosol]

8. 2-Acyl-sn-glycero-3-phosphoethanolamine (n-C16:0) transporter via facilitated diffusion (periplasm)
   2-Acyl-sn-glycero-3-phosphoethanolamine (n-C16:0) [periplasm] => 2-Acyl-sn-glycero-3-phosphoethanolamine (n-C16:0) [cytosol]

9. 2-Acyl-sn-glycero-3-phosphoethanolamine (n-C16:1) transporter via facilitated diffusion (periplasm)
   2-Acyl-sn-glycero-3-phosphoethanolamine (n-C16:1) [periplasm] => 2-Acyl-sn-glycero-3-phosphoethanolamine (n-C16:1) [cytosol]

10. 2-Acyl-sn-glycero-3-phosphoethanolamine (n-C18:0) transporter via facilitated diffusion (periplasm)
   2-Acyl-sn-glycero-3-phosphoethanolamine (n-C18:0) [periplasm] => 2-Acyl-sn-glycero-3-phosphoethanolamine (n-C18:0) [cytosol]

11. 2-Acyl-sn-glycero-3-phosphoethanolamine (n-C18:1) transporter via facilitated diffusion (periplasm)
   2-Acyl-sn-glycero-3-phosphoethanolamine (n-C18:1) [periplasm] => 2-Acyl-sn-glycero-3-phosphoethanolamine (n-C18:1) [cytosol]

12. 2-Acyl-sn-glycero-3-phosphoglycerol (n-C12:0) transporter via facilitated diffusion (periplasm)
   2-Acyl-sn-glycero-3-phosphoglycerol (n-C12:0) [periplasm] => 2-Acyl-sn-glycero-3-phosphoglycerol (n-C12:0) [cytosol]

13. 2-Acyl-sn-glycero-3-phosphoglycerol (n-C14:0) transporter via facilitated diffusion (periplasm)
   2-Acyl-sn-glycero-3-phosphoglycerol (n-C14:0) [periplasm] => 2-Acyl-sn-glycero-3-phosphoglycerol (n-C14:0) [cytosol]

14. 2-Acyl-sn-glycero-3-phosphoglycerol (n-C14:1) transporter via facilitated diffusion (periplasm)
   2-Acyl-sn-glycero-3-phosphoglycerol (n-C14:1) [periplasm] => 2-Acyl-sn-glycero-3-phosphoglycerol (n-C14:1) [cytosol]

15. 2-Acyl-sn-glycero-3-phosphoglycerol (n-C16:0) transporter via facilitated diffusion (periplasm)
   2-Acyl-sn-glycero-3-phosphoglycerol (n-C16:0) [periplasm] => 2-Acyl-sn-glycero-3-phosphoglycerol (n-C16:0) [cytosol]

16. 2-Acyl-sn-glycero-3-phosphoglycerol (n-C16:1) transporter via facilitated diffusion (periplasm)
   2-Acyl-sn-glycero-3-phosphoglycerol (n-C16:1) [periplasm] => 2-Acyl-sn-glycero-3-phosphoglycerol (n-C16:1) [cytosol]

17. 2-Acyl-sn-glycero-3-phosphoglycerol (n-C18:0) transporter via facilitated diffusion (periplasm)
   2-Acyl-sn-glycero-3-phosphoglycerol (n-C18:0) [periplasm] => 2-Acyl-sn-glycero-3-phosphoglycerol (n-C18:0) [cytosol]

18. 2-Acyl-sn-glycero-3-phosphoglycerol (n-C18:1) transporter via facilitated diffusion (periplasm)
   2-Acyl-sn-glycero-3-phosphoglycerol (n-C18:1) [periplasm] => 2-Acyl-sn-glycero-3-phosphoglycerol (n-C18:1) [cytosol]

19. 2DHGLCNkt tpp
   H+ [periplasm] + 2-Dehydro-D-gluconate [periplasm] => H+ [cytosol] + 2-Dehydro-D-gluconate [cytosol]

20. 3,4DHBZ1t LPAREN pp RPAREN
   H+ [periplasm] + 3,4-Dihydroxybenzoate [periplasm] <=> H+ [cytosol] + 3,4-Dihydroxybenzoate [cytosol]
   Genes: WP_067558584.1

21. 3OXOADPt LPAREN pp RPAREN
   H+ [periplasm] + 3-Oxoadipate [periplasm] <=> H+ [cytosol] + 3-Oxoadipate [cytosol]
   Genes: WP_067553054.1

22. 4 hydroxyphenylacetate transport in via proton symport periplasm
   H+ [periplasm] + 4-Hydroxyphenylacetate [periplasm] => H+ [cytosol] + 4-Hydroxyphenylacetate [cytosol]
   Genes: WP_067551651.1 or WP_067554650.1

23. 5-Dehydro-D-gluconate transport via proton symport, reversible (periplasm)
   5-Dehydro-D-gluconate [periplasm] + H+ [periplasm] <=> 5-Dehydro-D-gluconate [cytosol] + H+ [cytosol]

24. 4-aminobutyrate transport in via proton symport (periplasm)
   4-Aminobutanoate [periplasm] + H+ [periplasm] => 4-Aminobutanoate [cytosol] + H+ [cytosol]
   Genes: WP_067556889.1 or WP_067559336.1

25. Acetoacetate transport via proton symport  (periplasm)
   Acetoacetate [periplasm] + H+ [periplasm] <=> Acetoacetate [cytosol] + H+ [cytosol]
   Genes: WP_067553346.1

26. Acetaldehyde reversible transport (periplasm)
   Acetaldehyde [periplasm] <=> Acetaldehyde [cytosol]
   Genes: none (spontaneous)

27. O-Acetyl-L-serine export via facilitated transport
   O-Acetyl-L-serine [cytosol] => O-Acetyl-L-serine [periplasm]
   Genes: WP_067552376.1 or WP_067553383.1 or WP_067557915.1

28. Acetate reversible transport via proton symport (periplasm)
   Acetate [periplasm] + H+ [periplasm] <=> Acetate [cytosol] + H+ [cytosol]
   Genes: WP_067559169.1

29. Na+/Acetate symport (periplasm)
   Acetate [periplasm] + Sodium [periplasm] <=> Acetate [cytosol] + Sodium [cytosol]
   Genes: WP_067557948.1

30. Adenine transport via proton symport (reversible) (periplasm)
   Adenine [periplasm] + H+ [periplasm] <=> Adenine [cytosol] + H+ [cytosol]
   Genes: WP_067552665.1 or WP_067556268.1

31. 2-oxoglutarate reversible transport via symport (periplasm)
   2-Oxoglutarate [periplasm] + H+ [periplasm] <=> 2-Oxoglutarate [cytosol] + H+ [cytosol]
   Genes: WP_067553054.1 or WP_067555784.1 or WP_067559143.1

32. L-alanine transport in via proton symport (periplasm)
   L-Alanine [periplasm] + H+ [periplasm] => L-Alanine [cytosol] + H+ [cytosol]
   Genes: WP_067556588.1

33. L-arabinose transport via proton antiport (periplasm)
   L-Arabinose [cytosol] + H+ [periplasm] => H+ [cytosol] + L-Arabinose [periplasm]
   Genes: WP_067555369.1 or WP_067557991.1

34. L-arginine transport out via proton antiport (cytoplasm to periplasm)
   L-Arginine [cytosol] + H+ [periplasm] => H+ [cytosol] + L-Arginine [periplasm]
   Genes: WP_067553064.1

35. L-asparagine reversible transport via proton symport (periplasm)
   L-Asparagine [periplasm] + H+ [periplasm] <=> L-Asparagine [cytosol] + H+ [cytosol]

36. L-aspartate transport via ABC system (periplasm), EC 3.6.3.21
   ATP [cytosol] + H2O [cytosol] + L-Aspartate [periplasm] => ADP [cytosol] + L-Aspartate [cytosol] + H+ [cytosol] + Phosphate [cytosol]
   Genes: (WP_067557619.1 and WP_067557622.1 and WP_067557625.1 and WP_067557628.1) or (WP_067557619.1 and WP_067557622.1 and WP_067557628.1 and WP_081408582.1)

37. Aspartate transport via proton symport (2 H) (periplasm)
   L-Aspartate [periplasm] + 2 H+ [periplasm] => L-Aspartate [cytosol] + 2 H+ [cytosol]
   Genes: WP_067559169.1

38. L-aspartate transport in via proton symport (periplasm)
   L-Aspartate [periplasm] + H+ [periplasm] => L-Aspartate [cytosol] + H+ [cytosol]
   Genes: WP_067558644.1

39. Beta-alanine transport in via proton symport (periplasm)
   Beta-Alanine [periplasm] + H+ [periplasm] => Beta-Alanine [cytosol] + H+ [cytosol]
   Genes: WP_067556588.1

40. Butanesulfonate transport via ABC system (periplasm)
   ATP [cytosol] + H2O [cytosol] + Butanesulfonate [periplasm] => ADP [cytosol] + Butanesulfonate [cytosol] + H+ [cytosol] + Phosphate [cytosol]
   Genes: (WP_067551143.1 and WP_067551146.1 and WP_067553462.1) or (WP_067553427.1 and WP_067553433.1 and WP_081408628.1) or (WP_067553452.1 and WP_067557862.1 and WP_067557865.1)

41. Butyrate transport via proton symport, reversible (periplasm)
   Butyrate (n-C4:0) [periplasm] + H+ [periplasm] <=> Butyrate (n-C4:0) [cytosol] + H+ [cytosol]
   Genes: WP_067553346.1

42. Benzoate transport in via proton symport (periplasm)
   H+ [periplasm] + Benzoate [periplasm] => H+ [cytosol] + Benzoate [cytosol]
   Genes: WP_067558543.1 or WP_067559169.1

43. Calcium transport via ABC system (periplasm), EC 3.6.3.8
   ATP [cytosol] + H2O [cytosol] + Calcium [periplasm] => ADP [cytosol] + Calcium [cytosol] + H+ [cytosol] + Phosphate [cytosol]

44. Catechol transport via diffusion   periplasm
   Catechol [periplasm] <=> Catechol [cytosol]

45. L-Cysteinylglycine (Cys-Gly) transport via ABC system (periplasm)
   ATP [cytosol] + H2O [cytosol] + Cys-Gly [periplasm] => ADP [cytosol] + Cys-Gly [cytosol] + H+ [cytosol] + Phosphate [cytosol]

46. Choline transport via proton symport (periplasm)
   Choline [periplasm] + H+ [periplasm] => Choline [cytosol] + H+ [cytosol]
   Genes: WP_067555689.1 or WP_081408685.1

47. Chitobiose transport via PEP:Pyr PTS (periplasm)
   Phosphoenolpyruvate [cytosol] + N,N'-diacetylchitobiose [periplasm] => Diacetylchitobiose-6-phosphate [cytosol] + Pyruvate [cytosol]
   Genes: WP_067557485.1

48. CITt kt
   Citrate [periplasm] + H+ [periplasm] => Citrate [cytosol] + H+ [cytosol]
   Genes: WP_067553143.1 or WP_067555839.1

49. CO2 transporter via diffusion (periplasm)
   CO2 [periplasm] <=> CO2 [cytosol]
   Genes: none (spontaneous)

50. P-cresol transport out via proton antiport (periplasm)
   P-Cresol [cytosol] + H+ [periplasm] => H+ [cytosol] + P-Cresol [periplasm]

51. D-carnitine outward transport (H+ antiport)
   D-Carnitine [periplasm] + H+ [periplasm] <=> D-Carnitine [cytosol] + H+ [cytosol]
   Genes: WP_067552947.1 or WP_067555898.1

52. L-carnitine outward transport (H+ antiport)
   L-Carnitine [periplasm] + H+ [periplasm] <=> L-Carnitine [cytosol] + H+ [cytosol]
   Genes: WP_067552947.1 or WP_067555898.1

53. Chromate transport via ABC system (periplasm)
   ATP [cytosol] + H2O [cytosol] + Chromate [periplasm] => ADP [cytosol] + H+ [cytosol] + Phosphate [cytosol] + Chromate [cytosol]
   Genes: WP_067553079.1 and WP_067553082.1 and WP_067553084.1 and WP_067557827.1

54. Crotonobetaine transport via ABC system (periplasm)
   ATP [cytosol] + H2O [cytosol] + Crotonobetaine [periplasm] => ADP [cytosol] + Crotonobetaine [cytosol] + H+ [cytosol] + Phosphate [cytosol]

55. Cronobetaine outward transport (H+ antiport)
   Crotonobetaine [periplasm] + H+ [periplasm] <=> Crotonobetaine [cytosol] + H+ [cytosol]
   Genes: WP_067552947.1 or WP_067555898.1

56. Cyanate transport via proton symport (periplasm)
   Cyanate [periplasm] + H+ [periplasm] => Cyanate [cytosol] + H+ [cytosol]
   Genes: WP_067559194.1 or WP_081408689.1

57. D-cysteine uptake via ABC system (periplasm)
   ATP [cytosol] + H2O [cytosol] + D-Cysteine [periplasm] => ADP [cytosol] + D-Cysteine [cytosol] + H+ [cytosol] + Phosphate [cytosol]

58. D-alanine transport in via proton symport (periplasm)
   D-Alanine [periplasm] + H+ [periplasm] => D-Alanine [cytosol] + H+ [cytosol]
   Genes: WP_067556588.1

59. D-lactate transport via proton symport (periplasm)
   H+ [periplasm] + D-Lactate [periplasm] <=> H+ [cytosol] + D-Lactate [cytosol]
   Genes: WP_067552095.1 or WP_067558227.1

60. D-serine transport in via proton symport (periplasm)
   H+ [periplasm] + D-Serine [periplasm] => H+ [cytosol] + D-Serine [cytosol]
   Genes: WP_067556588.1

61. Ethanesulfonate transport via ABC system (periplasm)
   ATP [cytosol] + H2O [cytosol] + Ethanesulfonate [periplasm] => ADP [cytosol] + Ethanesulfonate [cytosol] + H+ [cytosol] + Phosphate [cytosol]
   Genes: (WP_067551143.1 and WP_067551146.1 and WP_067553462.1) or (WP_067551143.1 and WP_067551146.1 and WP_081408574.1) or (WP_067553427.1 and WP_067553433.1 and WP_081408628.1) or (WP_067553452.1 and WP_067557862.1 and WP_067557865.1)

62. Ethanol reversible transport via diffusion (periplasm)
   Ethanol [periplasm] <=> Ethanol [cytosol]
   Genes: none (spontaneous)

63. Fatty-acid--CoA ligase (isobutanoate transport via vectoral Co-A coupling)
   ATP [cytosol] + CoA [cytosol] + H+ [periplasm] + Isobutyrate [periplasm] => AMP [cytosol] + H+ [cytosol] + Diphosphate [cytosol] + Isobutyryl-CoA [cytosol]

64. Formaldehyde transport via diffusion (periplasm)
   Formaldehyde [periplasm] <=> Formaldehyde [cytosol]
   Genes: none (spontaneous)

65. Iron (II) transport via ABC system (GTP) (periplasm)
   GTP [cytosol] + H2O [cytosol] + Fe2+ [periplasm] => Fe2+ [cytosol] + GDP [cytosol] + H+ [cytosol] + Phosphate [cytosol]
   Genes: WP_067556611.1

66. Iron (III) transport via ABC system (GTP) (periplasm)
   GTP [cytosol] + H2O [cytosol] + Fe3+ [periplasm] => Fe3+ [cytosol] + GDP [cytosol] + H+ [cytosol] + Phosphate [cytosol]
   Genes: WP_067556611.1

67. Enterochelin transport2 via ABC system periplasm
   ATP [cytosol] + Enterochelin [cytosol] + H2O [cytosol] => ADP [cytosol] + H+ [cytosol] + Phosphate [cytosol] + Enterochelin [periplasm]
   Genes: WP_067551787.1

68. Formamide transport
   Formamide [cytosol] <=> Formamide [periplasm]

69. Fumarate transport via proton symport (2 H) (periplasm)
   Fumarate [periplasm] + 2 H+ [periplasm] => Fumarate [cytosol] + 2 H+ [cytosol]
   Genes: WP_067559169.1

70. Sn-glycerol-3-phosphocholine transport via ABC system (periplasm)
   ATP [cytosol] + H2O [cytosol] + Sn-Glycero-3-phosphocholine [periplasm] => ADP [cytosol] + Sn-Glycero-3-phosphocholine [cytosol] + H+ [cytosol] + Phosphate [cytosol]

71. Sn-glycerol-3-phosphoethanolamine transport via ABC system (periplasm)
   ATP [cytosol] + H2O [cytosol] + Sn-Glycero-3-phosphoethanolamine [periplasm] => ADP [cytosol] + Sn-Glycero-3-phosphoethanolamine [cytosol] + H+ [cytosol] + Phosphate [cytosol]

72. Sn-glycerol-3-phosphoglycerol transport via ABC system (periplasm)
   ATP [cytosol] + H2O [cytosol] + Glycerophosphoglycerol [periplasm] => ADP [cytosol] + Glycerophosphoglycerol [cytosol] + H+ [cytosol] + Phosphate [cytosol]

73. Sn-glycerol-3-phosphoserine transport via ABC system (periplasm)
   ATP [cytosol] + H2O [cytosol] + Glycerophosphoserine [periplasm] => ADP [cytosol] + Glycerophosphoserine [cytosol] + H+ [cytosol] + Phosphate [cytosol]

74. D-glucuronate transport via proton symport, reversible (periplasm)
   D-Glucuronate [periplasm] + H+ [periplasm] <=> D-Glucuronate [cytosol] + H+ [cytosol]

75. L-glutamate transport via ABC system (periplasm), EC 3.6.3.21
   ATP [cytosol] + H2O [cytosol] + L-Glutamate [periplasm] => ADP [cytosol] + L-Glutamate [cytosol] + H+ [cytosol] + Phosphate [cytosol]
   Genes: (WP_067557619.1 and WP_067557622.1 and WP_067557625.1 and WP_067557628.1) or (WP_067557619.1 and WP_067557622.1 and WP_067557628.1 and WP_081408582.1)

76. L-glutamate transport via proton symport, reversible (periplasm)
   L-Glutamate [periplasm] + H+ [periplasm] <=> L-Glutamate [cytosol] + H+ [cytosol]
   Genes: WP_067558644.1

77. Glycine betaine transport via proton symport (periplasm)
   Glycine betaine [periplasm] + H+ [periplasm] => Glycine betaine [cytosol] + H+ [cytosol]
   Genes: WP_067552947.1

78. Sn-Glycerol 2-phosphate transport via ABC system (periplasm)
   ATP [cytosol] + H2O [cytosol] + Glycerol 2-phosphate [periplasm] => ADP [cytosol] + Glycerol 2-phosphate [cytosol] + H+ [cytosol] + Phosphate [cytosol]

79. D-glycerate transport via proton symport, reversible (periplasm)
   (R)-Glycerate [periplasm] + H+ [periplasm] <=> (R)-Glycerate [cytosol] + H+ [cytosol]

80. Glycolate transport via proton symport, reversible (periplasm)
   Glycolate [periplasm] + H+ [periplasm] <=> Glycolate [cytosol] + H+ [cytosol]
   Genes: WP_067552095.1 or WP_067558227.1

81. Glycolate transport via sodium symport (periplasm)
   Glycolate [periplasm] + Sodium [periplasm] => Glycolate [cytosol] + Sodium [cytosol]
   Genes: WP_067557948.1

82. Glycerol transport via channel (periplasm)
   Glycerol [cytosol] <=> Glycerol [periplasm]
   Genes: none (spontaneous)

83. Glycine transport in via proton symport (periplasm)
   Glycine [periplasm] + H+ [periplasm] => Glycine [cytosol] + H+ [cytosol]
   Genes: WP_067556588.1

84. Glutathione export via ABC system (cytoplasm to periplasm)
   ATP [cytosol] + Reduced glutathione [cytosol] + H2O [cytosol] => ADP [cytosol] + H+ [cytosol] + Phosphate [cytosol] + Reduced glutathione [periplasm]
   Genes: WP_067552341.1 or WP_067555990.1

85. Guanine transport in via proton symport (periplasm)
   Guanine [periplasm] + H+ [periplasm] => Guanine [cytosol] + H+ [cytosol]
   Genes: WP_067552665.1

86. H2O transport via diffusion (periplasm)
   H2O [periplasm] <=> H2O [cytosol]
   Genes: WP_067556420.1 (can also be spontaneous)

87. H2s transport (periplasm)
   Hydrogen sulfide [cytosol] => Hydrogen sulfide [periplasm]
   Genes: none (spontaneous)

88. Hexanoate transport via proton symport, reversible (periplasm)
   H+ [periplasm] + Hexanoate (n-C6:0) [periplasm] <=> H+ [cytosol] + Hexanoate (n-C6:0) [cytosol]
   Genes: WP_067553346.1

89. L-histidine reversible transport via proton symport (periplasm)
   H+ [periplasm] + L-Histidine [periplasm] <=> H+ [cytosol] + L-Histidine [cytosol]
   Genes: WP_067555064.1

90. L-homoserineserine efflux via proton symport
   L-Homoserine [cytosol] + H+ [periplasm] => H+ [cytosol] + L-Homoserine [periplasm]
   Genes: WP_067551661.1 or WP_067552376.1 or WP_067556326.1

91. ICITt kt
   H+ [periplasm] + Isocitrate [periplasm] <=> H+ [cytosol] + Isocitrate [cytosol]
   Genes: WP_067553143.1 or WP_067555839.1

92. L-isoleucine reversible transport via proton symport (periplasm)
   H+ [periplasm] + L-Isoleucine [periplasm] <=> H+ [cytosol] + L-Isoleucine [cytosol]
   Genes: WP_067553684.1

93. Indole transport via proton symport, irreversible (periplasm)
   H+ [cytosol] + Indole [cytosol] => H+ [periplasm] + Indole [periplasm]
   Genes: WP_067552964.1 or (WP_067552962.1 and WP_067552964.1) or (WP_067552962.1 and WP_067552964.1 and WP_099092606.1)

94. Isethionate transport via ABC system (periplasm)
   ATP [cytosol] + H2O [cytosol] + Isethionic acid [periplasm] => ADP [cytosol] + H+ [cytosol] + Isethionic acid [cytosol] + Phosphate [cytosol]
   Genes: (WP_067551143.1 and WP_067551146.1 and WP_067553462.1) or (WP_067551143.1 and WP_067551146.1 and WP_081408574.1) or (WP_067553427.1 and WP_067553433.1 and WP_081408628.1) or (WP_067553452.1 and WP_067557862.1 and WP_067557865.1)

95. KDO(2)-lipid IV A transport via ABC system (periplasm)
   ATP [cytosol] + H2O [cytosol] + KDO(2)-lipid IV(A) [cytosol] => ADP [cytosol] + H+ [cytosol] + Phosphate [cytosol] + KDO(2)-lipid IV(A) [periplasm]
   Genes: WP_067554767.1 or WP_067555990.1

96. L-alanyl-D-glutamate transport in via proton symport (periplasm)
   L-alanine-D-glutamate [periplasm] + H+ [periplasm] => L-alanine-D-glutamate [cytosol] + H+ [cytosol]
   Genes: WP_067552759.1

97. L-alanyl-L-glutamate transport in via proton symport (periplasm)
   L-alanine-L-glutamate [periplasm] + H+ [periplasm] => L-alanine-L-glutamate [cytosol] + H+ [cytosol]
   Genes: WP_067552759.1

98. Lactose transport via proton aniport (periplasm)
   Lactose [cytosol] + H+ [periplasm] => H+ [cytosol] + Lactose [periplasm]
   Genes: WP_067555369.1 or WP_067557991.1

99. L-cysteate transport via ABC system (periplasm)
   ATP [cytosol] + H2O [cytosol] + L-Cysteate [periplasm] => ADP [cytosol] + H+ [cytosol] + Phosphate [cytosol] + L-Cysteate [cytosol]
   Genes: WP_067553452.1 and WP_067557862.1 and WP_067557865.1

Subsystem: Transport, Inner Membrane